Tetrahydrofolate interconversion in Candidatus Tremblayella phenacoccinincola

Class: One-carbon metabolism. Proteins placed by automatic annotation (unreviewed entries).

Member: methylenetetrahydrofolate reductase (NADH) (EC 1.5.1.54); methylenetetrahydrofolate reductase [NAD(P)H] (EC 1.5.1.20). Genes: metF (TPPER_00077, A0A2G0V767)
  (6S)-5-methyl-5,6,7,8-tetrahydrofolate + NAD(+) = (6R)-5,10-methylene-5,6,7,8-tetrahydrofolate + NADH + H(+) [RHEA:19821]
